# Acylcarnitine 7-Methyldocosanoylcarnitine (PW125203)

Organism: Homo sapiens
Category: Metabolic

## Description
7-Methyldocosanoylcarnitine is an acylcarnitine. The general role of acylcarnitines is to transport acyl-groups, organic acids and fatty acids, from the cytoplasm into the mitochondria so that they can be broken down to produce energy. As part of this process, 7-methyldocosanoic acid is first transported into the cell via the long-chain fatty acid transport protein 1 (FATP1). Once inside the cell it undergoes a reaction to form an acyl-CoA derivative called 7-methyldocosanoyl-CoA. This reaction is facilitated by the long-chain fatty-acid CoA ligase 1 protein, which adds a CoA moiety to appropriate acyl groups. Many acyl-CoA groups will then further react with other zwitterionic compounds such as carnitine (to form acylcarnitines) and amino acids (to form acyl amides). The carnitine needed to form acylcarnitines inside the cell is transported into the cell by the organic cation/carnitine transporter 2. In forming an acylcarnitine derivative, 7-methyldocosanoyl-CoA reacts with L-carnitine to form 7-methyldocosanoylcarnitine. This reaction is catalyzed by carnitine O-palmitoyltransferase. This enzyme resides in the mitochondrial outer membrane. While this reaction takes place, the 7-methyldocosanoylcarnitine is moved into the mitochondrial intermembrane space. Following the reaction, the newly synthesized acylcarnitine is transported into the mitochondrial matrix by a mitochondrial carnitine/acylcarnitine carrier protein found in the mitochondrial inner membrane. Once in the matrix, 7-methyldocosanoylcarnitine can react with the carnitine O-palmitoyltransferase 2 enzyme found in the mitochondrial inner membrane to once again form 7-methyldocosanoyl-CoA and L-carnitine. 7-Methyldocosanoyl-CoA then enters into the mitochondrial beta-oxidation pathway to form aceytl-CoA. Acetyl-CoA can go on to enter the TCA cycle, or it can react with L-carnitine to form L-acetylcarnitine in a reaction catalyzed by Carnitine O-acetyltransferase. This reaction can occur in both directions, and L-acetylcarnitine and CoA can react to form acetyl-CoA and L-carnitine in certain circumstances. Finally, acetyl-CoA in the cytosol can be catalyzed by acetyl-CoA carboxylase 1 to form malonyl-CoA, which inhibits the action of carnitine O-palmitoyltransferase 1, thereby preventing 7-methyldocosanoylcarnitine from forming and thereby preventing it from being transported into the mitochondria.

## Reactions among these elements
1. Malonyl-CoA => Acetyl-CoA + Carbon dioxide; catalyst: Malonyl-CoA decarboxylase, mitochondrial (MLYCD)
2. Acetyl-CoA + L-Carnitine <=> L-Acetylcarnitine + Coenzyme A; catalyst: Carnitine O-acetyltransferase (CRAT)
3. L-Acetylcarnitine + L-Carnitine => Acetyl-CoA + Coenzyme A; catalyst: Carnitine O-acetyltransferase (CRAT)
4. Acetyl-CoA => Malonyl-CoA; catalyst: Acetyl-CoA carboxylase 1 (ACACA)

## Proteins
Carnitine O-palmitoyltransferase 1, liver isoform (CPT1A, P50416); Long-chain fatty acid transport protein 1 (SLC27A1, Q6PCB7); Mitochondrial carnitine/acylcarnitine carrier protein (SLC25A20, O43772); Long-chain-fatty-acid--CoA ligase 1 (ACSL1, P33121); Acetyl-CoA carboxylase 1 (ACACA, Q13085); Malonyl-CoA decarboxylase, mitochondrial (MLYCD, O95822); Carnitine O-palmitoyltransferase 2, mitochondrial (CPT2, P23786); Carnitine O-acetyltransferase (CRAT, P43155); Transporter

## Genes in the diagram
SLC22A5

## Compounds and other labels in the diagram
Acetyl-CoA; Adenosine monophosphate; Adenosine triphosphate; Biotin; Carbon dioxide; Coenzyme A; Fatty Acids; L-Acetylcarnitine; L-Carnitine; Magnesium; Malonyl-CoA; Manganese; Pyrophosphate